Alanine, aspartate and glutamate metabolism - Methyloprofundus sp. INp10_methR40d
KEGG pathway mein00250
Organism: Methyloprofundus sp. INp10_methR40d (Prokaryotes > Bacteria > other Gammaproteobacteria > Methyloprofundus)
Genes are placed on KEGG's reference pathway by orthology. The organism may not use every step.
Class: Metabolism > Amino acid metabolism

[Reactions]
  L-Glutamate => 4-Aminobutanoate. L-Glutamate <=> 4-Aminobutanoate + CO2 (R00261, EC 4.1.1.15). Catalysed by glutamate decarboxylase: methR_P1237.
  L-Glutamate <=> Ammonia + 2-Oxoglutarate. L-Glutamate + NAD+ + H2O <=> 2-Oxoglutarate + Ammonia + NADH + H+ (R00243, EC 1.4.1.2). Catalysed by glutamate dehydrogenase: methR_P1577.
  L-Glutamate <=> Ammonia + 2-Oxoglutarate. L-Glutamate + NADP+ + H2O <=> 2-Oxoglutarate + Ammonia + NADPH + H+ (R00248, EC 1.4.1.13). Catalysed by glutamate synthase (NADPH) large chain: methR_P0759.
  L-Glutamine + 2-Oxoglutarate => L-Glutamate. 2 L-Glutamate + NADP+ <=> L-Glutamine + 2-Oxoglutarate + NADPH + H+ (R00114, EC 1.4.1.13). Catalysed by glutamate synthase (NADPH) large chain: methR_P0759.
  L-Glutamate => L-Glutamine. ATP + L-Glutamate + Ammonia <=> ADP + Orthophosphate + L-Glutamine (R00253, EC 6.3.1.2). Catalysed by glutamine synthetase: methR_P1924.
  L-Glutamine => Ammonia + L-Glutamate. L-Glutamine + H2O <=> L-Glutamate + Ammonia (R00256, EC 6.3.5.5). Catalysed by carbamoyl-phosphate synthase large subunit: methR_P0466; carbamoyl-phosphate synthase small subunit: methR_P0465.
  L-Glutamine => Carbamoyl phosphate. 2 ATP + L-Glutamine + HCO3- + H2O <=> 2 ADP + Orthophosphate + L-Glutamate + Carbamoyl phosphate (R00575, EC 6.3.5.5). Catalysed by carbamoyl-phosphate synthase large subunit: methR_P0466; carbamoyl-phosphate synthase small subunit: methR_P0465.
  L-Glutamine => D-Glucosamine 6-phosphate. L-Glutamine + D-Fructose 6-phosphate <=> L-Glutamate + D-Glucosamine 6-phosphate (R00768, EC 2.6.1.16). Catalysed by glutamine---fructose-6-phosphate transaminase (isomerizing): methR_P0061.
  L-Glutamine => 5-Phosphoribosylamine. 5-Phosphoribosylamine + Diphosphate + L-Glutamate <=> L-Glutamine + 5-Phospho-alpha-D-ribose 1-diphosphate + H2O (R01072, EC 2.4.2.14). Catalysed by amidophosphoribosyltransferase: methR_P1436.
  Pyruvate => L-Alanine. L-Alanine + NAD+ + H2O <=> Pyruvate + Ammonia + NADH + H+ (R00396, EC 1.4.1.1). Catalysed by alanine dehydrogenase: methR_P0109.
  L-Alanine => Pyruvate. L-Alanine + Glyoxylate <=> Pyruvate + Glycine (R00369, EC 2.6.1.44). Catalysed by alanine-glyoxylate transaminase / serine-glyoxylate transaminase / serine-pyruvate transaminase: methR_P2138.
  L-Aspartate <=> Oxaloacetate. L-Aspartate + 2-Oxoglutarate <=> Oxaloacetate + L-Glutamate (R00355, EC 2.6.1.1). Catalysed by aspartate aminotransferase: methR_P1510.
  L-Aspartate => Oxaloacetate. L-Aspartate + H2O + Oxygen <=> Oxaloacetate + Ammonia + Hydrogen peroxide (R00357, EC 1.4.3.16). Catalysed by L-aspartate oxidase: methR_P2319.
  L-Asparagine => L-Aspartate. L-Asparagine + H2O <=> L-Aspartate + Ammonia (R00485, EC 3.5.1.1). Catalysed by L-asparaginase: methR_P3389.
  L-Aspartate <=> L-Asparagine. ATP + L-Aspartate + L-Glutamine + H2O <=> AMP + Diphosphate + L-Asparagine + L-Glutamate (R00578, EC 6.3.5.4). Catalysed by asparagine synthase (glutamine-hydrolysing): methR_P2609, methR_P2616.
  L-Aspartate => N6-(1,2-Dicarboxyethyl)-AMP. GTP + IMP + L-Aspartate <=> GDP + Orthophosphate + N6-(1,2-Dicarboxyethyl)-AMP (R01135, EC 6.3.4.4). Catalysed by adenylosuccinate synthase: methR_P0685.
  N6-(1,2-Dicarboxyethyl)-AMP => Fumarate. N6-(1,2-Dicarboxyethyl)-AMP <=> Fumarate + AMP (R01083, EC 4.3.2.2). Catalysed by adenylosuccinate lyase: methR_P1766.
  L-Aspartate => N-Carbamoyl-L-aspartate. Carbamoyl phosphate + L-Aspartate <=> Orthophosphate + N-Carbamoyl-L-aspartate (R01397, EC 2.1.3.2). Catalysed by aspartate carbamoyltransferase catalytic subunit: methR_P3804.
  L-Aspartate => N-(L-Arginino)succinate. ATP + L-Citrulline + L-Aspartate <=> AMP + Diphosphate + N-(L-Arginino)succinate (R01954, EC 6.3.4.5). Catalysed by argininosuccinate synthase: methR_P2746.
  N-(L-Arginino)succinate => Fumarate. N-(L-Arginino)succinate <=> Fumarate + L-Arginine (R01086, EC 4.3.2.1). Catalysed by argininosuccinate lyase: methR_P2909.
